Protein pupylation in Actinokineospora auranticolor

Class: Protein modification. Proteins placed by automatic annotation (unreviewed entries).

Other members. Genes: pafA (CLV40_101222, A0A2S6H0T1)
